Naphthalene degradation - Microbacterium galbinum
KEGG pathway mgab00626
Organism: Microbacterium galbinum (Prokaryotes > Bacteria > Actinomycetota > Microbacterium)
Derived from the reference map by orthology, which does not show that the pathway is active here.
Only part of this genome's gene assignments is listed here.
Class: Metabolism > Xenobiotics biodegradation and metabolism

[Reactions]
1-Hydroxymethylnaphthalene => 1-Naphthaldehyde. 1-Hydroxymethylnaphthalene + NAD+ <=> 1-Naphthaldehyde + NADH + H+ (R06917, EC 1.1.1.1). Catalysed by alcohol dehydrogenase, propanol-preferring: KV396_03835.
(2-Naphthyl)methanol => 2-Naphthaldehyde. (2-Naphthyl)methanol + NAD+ <=> 2-Naphthaldehyde + NADH + H+ (R06927, EC 1.1.1.1). Catalysed by alcohol dehydrogenase, propanol-preferring: KV396_03835.
